Organism: Aureimonas AU20, genome GCF_001442755.1 (Alphaproteobacteria); 2 of 2 orthologous groups of one pathway present.

- AdhE, Succinate-semialdehyde dehydrogenase (COG1012; EC 1.2.1.16): M673_RS00585 (WP_061972801.1, 498 aa), M673_RS04065 (WP_061973789.1, 488 aa), M673_RS05745 (WP_061974374.1, 517 aa), M673_RS06565 (WP_061974648.1, 476 aa), M673_RS07800 (WP_061975072.1, 491 aa), M673_RS07805 (WP_061975074.1, 486 aa), M673_RS09095 (WP_061975511.1, 702 aa), M673_RS16585 (WP_061977307.1, 527 aa), M673_RS17695 (WP_061978035.1, 503 aa), M673_RS19905 (WP_061978692.1, 490 aa), M673_RS20655 (WP_061978599.1, 477 aa), M673_RS22165 (WP_061978897.1, 506 aa)
  (1) succinate semialdehyde + NADP(+) + H2O = succinate + NADPH + 2 H(+). (2) succinate semialdehyde + NAD(+) + H2O = succinate + NADH + 2 H(+)
- PutA, Proline dehydrogenase (COG0506; EC 1.5.5.2): M673_RS08065 (WP_061977730.1, 1029 aa)
  L-proline + a quinone = (S)-1-pyrroline-5-carboxylate + a quinol + H(+)

Pathway or system: Proline degradation.
